Organism: Epichloe festucae Fl1. Proteins placed by automatic annotation (unreviewed entries).

Sub-pathway: (S)-dihydroorotate from bicarbonate
Step 2 of 3: aspartate carbamoyltransferase (EC 2.1.3.2); carbamoyl-phosphate synthase (glutamine-hydrolyzing) (EC 6.3.5.5); carbamoyl-phosphate synthase (ammonia) (EC 6.3.4.16); glutaminase (EC 3.5.1.2). Genes: C2857_006900 (A0A7S9KLY0)
  carbamoyl phosphate + L-aspartate = N-carbamoyl-L-aspartate + phosphate + H(+) [RHEA:20013]
  hydrogencarbonate + L-glutamine + 2 ATP + H2O = carbamoyl phosphate + L-glutamate + 2 ADP + phosphate + 2 H(+) [RHEA:18633]
  hydrogencarbonate + NH4(+) + 2 ATP = carbamoyl phosphate + 2 ADP + phosphate + 2 H(+) [RHEA:18029]
  L-glutamine + H2O = L-glutamate + NH4(+) [RHEA:15889]

Sub-pathway: orotate from (S)-dihydroorotate (quinone route)
Step 1 of 1: dihydroorotate dehydrogenase (quinone) (EC 1.3.5.2). Genes: C2857_002844 (A0A7U3Q1U5)
  (S)-dihydroorotate + a quinone = orotate + a quinol [RHEA:30187]

Sub-pathway: UMP from orotate
Step 1 of 2: orotate phosphoribosyltransferase (EC 2.4.2.10). Genes: URA5 (C2857_007131, A0A7S9KM55)
  orotidine 5'-phosphate + diphosphate = orotate + 5-phospho-alpha-D-ribose 1-diphosphate [RHEA:10380]

Not placed at a step:
Other members. Genes: C2857_005524 (A0A7S9KL41)

Pathway: UMP biosynthesis via de novo pathway (pyrimidine metabolism) in Epichloe festucae Fl1.
